Fatty acid biosynthesis - Bartonella apihabitans
KEGG pathway bapa00061
Organism: Bartonella apihabitans (Prokaryotes > Bacteria > Alphaproteobacteria > Bartonella)
Genes are placed on KEGG's reference pathway by orthology. The organism may not use every step.
Class: Metabolism > Lipid metabolism

## Fatty acid biosynthesis, elongation (module M00083, complete in this genome)
1. Acetyl-[acyl-carrier protein] + Malonyl-[acyl-carrier protein] => Acetoacetyl-[acp]. Acetyl-[acyl-carrier protein] + Malonyl-[acyl-carrier protein] <=> Acetoacetyl-[acp] + CO2 + Acyl-carrier protein (R04355, EC 2.3.1.179, 2.3.1.41). Catalysed by 3-oxoacyl-[acyl-carrier-protein] synthase I: BBC0178_003000; 3-oxoacyl-[acyl-carrier-protein] synthase II: BBC0178_008580, BBC0178_010520, BBC0178_010530.
2. Acetoacetyl-[acp] <=> (3R)-3-Hydroxybutanoyl-[acyl-carrier protein]. (3R)-3-Hydroxybutanoyl-[acyl-carrier protein] + NADP+ <=> Acetoacetyl-[acp] + NADPH + H+ (R04533, EC 1.1.1.100). Catalysed by 3-oxoacyl-[acyl-carrier protein] reductase: BBC0178_008560, BBC0178_010570.
3. (3R)-3-Hydroxybutanoyl-[acyl-carrier protein] <=> But-2-enoyl-[acyl-carrier protein]. (3R)-3-Hydroxybutanoyl-[acyl-carrier protein] <=> But-2-enoyl-[acyl-carrier protein] + H2O (R04428, EC 4.2.1.59). Catalysed by 3-hydroxyacyl-[acyl-carrier protein] dehydratase / trans-2-decenoyl-[acyl-carrier protein] isomerase: BBC0178_003010; 3-hydroxyacyl-[acyl-carrier-protein] dehydratase: BBC0178_009900.
4. But-2-enoyl-[acyl-carrier protein] <=> Butyryl-[acp]. Butyryl-[acp] + NAD+ <=> But-2-enoyl-[acyl-carrier protein] + NADH + H+ (R04429, EC 1.3.1.9). Catalysed by enoyl-[acyl-carrier protein] reductase I: BBC0178_002990, BBC0178_006990. Alternatively: Butyryl-[acp] + NADP+ <=> But-2-enoyl-[acyl-carrier protein] + NADPH + H+ (R04430, EC 1.3.1.10). Catalysed by enoyl-[acyl-carrier protein] reductase I: BBC0178_002990, BBC0178_006990.
5. Butyryl-[acp] + Malonyl-[acyl-carrier protein] => 3-Oxohexanoyl-[acp]. Butyryl-[acp] + Malonyl-[acyl-carrier protein] <=> 3-Oxohexanoyl-[acp] + CO2 + Acyl-carrier protein (R04952, EC 2.3.1.179, 2.3.1.41). Catalysed by 3-oxoacyl-[acyl-carrier-protein] synthase I: BBC0178_003000; 3-oxoacyl-[acyl-carrier-protein] synthase II: BBC0178_008580, BBC0178_010520, BBC0178_010530.
6. 3-Oxohexanoyl-[acp] <=> (3R)-3-Hydroxyhexanoyl-[acyl-carrier protein]. (3R)-3-Hydroxyhexanoyl-[acyl-carrier protein] + NADP+ <=> 3-Oxohexanoyl-[acp] + NADPH + H+ (R04953, EC 1.1.1.100). Catalysed by 3-oxoacyl-[acyl-carrier protein] reductase: BBC0178_008560, BBC0178_010570.
7. (3R)-3-Hydroxyhexanoyl-[acyl-carrier protein] <=> trans-Hex-2-enoyl-[acp]. (3R)-3-Hydroxyhexanoyl-[acyl-carrier protein] <=> trans-Hex-2-enoyl-[acp] + H2O (R04954, EC 4.2.1.59). Catalysed by 3-hydroxyacyl-[acyl-carrier protein] dehydratase / trans-2-decenoyl-[acyl-carrier protein] isomerase: BBC0178_003010; 3-hydroxyacyl-[acyl-carrier-protein] dehydratase: BBC0178_009900.
8. trans-Hex-2-enoyl-[acp] <=> Hexanoyl-[acp]. Hexanoyl-[acp] + NAD+ <=> trans-Hex-2-enoyl-[acp] + NADH + H+ (R04955, EC 1.3.1.9). Catalysed by enoyl-[acyl-carrier protein] reductase I: BBC0178_002990, BBC0178_006990. Alternatively: Hexanoyl-[acp] + NADP+ <=> trans-Hex-2-enoyl-[acp] + NADPH + H+ (R04956, EC 1.3.1.10). Catalysed by enoyl-[acyl-carrier protein] reductase I: BBC0178_002990, BBC0178_006990.
9. Hexanoyl-[acp] + Malonyl-[acyl-carrier protein] => 3-Oxooctanoyl-[acp]. Hexanoyl-[acp] + Malonyl-[acyl-carrier protein] <=> 3-Oxooctanoyl-[acp] + CO2 + Acyl-carrier protein (R04957, EC 2.3.1.179, 2.3.1.41). Catalysed by 3-oxoacyl-[acyl-carrier-protein] synthase I: BBC0178_003000; 3-oxoacyl-[acyl-carrier-protein] synthase II: BBC0178_008580, BBC0178_010520, BBC0178_010530.
10. 3-Oxooctanoyl-[acp] <=> (3R)-3-Hydroxyoctanoyl-[acyl-carrier protein]. (3R)-3-Hydroxyoctanoyl-[acyl-carrier protein] + NADP+ <=> 3-Oxooctanoyl-[acp] + NADPH + H+ (R04536, EC 1.1.1.100). Catalysed by 3-oxoacyl-[acyl-carrier protein] reductase: BBC0178_008560, BBC0178_010570.
11. (3R)-3-Hydroxyoctanoyl-[acyl-carrier protein] <=> trans-Oct-2-enoyl-[acp]. (3R)-3-Hydroxyoctanoyl-[acyl-carrier protein] <=> trans-Oct-2-enoyl-[acp] + H2O (R04537, EC 4.2.1.59). Catalysed by 3-hydroxyacyl-[acyl-carrier protein] dehydratase / trans-2-decenoyl-[acyl-carrier protein] isomerase: BBC0178_003010; 3-hydroxyacyl-[acyl-carrier-protein] dehydratase: BBC0178_009900.
12. trans-Oct-2-enoyl-[acp] <=> Octanoyl-[acp]. Octanoyl-[acp] + NAD+ <=> trans-Oct-2-enoyl-[acp] + NADH + H+ (R04958, EC 1.3.1.9). Catalysed by enoyl-[acyl-carrier protein] reductase I: BBC0178_002990, BBC0178_006990. Alternatively: Octanoyl-[acp] + NADP+ <=> trans-Oct-2-enoyl-[acp] + NADPH + H+ (R04959, EC 1.3.1.10). Catalysed by enoyl-[acyl-carrier protein] reductase I: BBC0178_002990, BBC0178_006990.
13. Octanoyl-[acp] + Malonyl-[acyl-carrier protein] => 3-Oxodecanoyl-[acp]. Octanoyl-[acp] + Malonyl-[acyl-carrier protein] <=> 3-Oxodecanoyl-[acp] + CO2 + Acyl-carrier protein (R04960, EC 2.3.1.179, 2.3.1.41). Catalysed by 3-oxoacyl-[acyl-carrier-protein] synthase I: BBC0178_003000; 3-oxoacyl-[acyl-carrier-protein] synthase II: BBC0178_008580, BBC0178_010520, BBC0178_010530.
14. 3-Oxodecanoyl-[acp] <=> (3R)-3-Hydroxydecanoyl-[acyl-carrier protein]. (3R)-3-Hydroxydecanoyl-[acyl-carrier protein] + NADP+ <=> 3-Oxodecanoyl-[acp] + NADPH (R04534, EC 1.1.1.100). Catalysed by 3-oxoacyl-[acyl-carrier protein] reductase: BBC0178_008560, BBC0178_010570.
15. (3R)-3-Hydroxydecanoyl-[acyl-carrier protein] <=> trans-Dec-2-enoyl-[acp]. (3R)-3-Hydroxydecanoyl-[acyl-carrier protein] <=> trans-Dec-2-enoyl-[acp] + H2O (R04535, EC 4.2.1.59). Catalysed by 3-hydroxyacyl-[acyl-carrier protein] dehydratase / trans-2-decenoyl-[acyl-carrier protein] isomerase: BBC0178_003010; 3-hydroxyacyl-[acyl-carrier-protein] dehydratase: BBC0178_009900.
16. trans-Dec-2-enoyl-[acp] <=> Decanoyl-[acp]. Decanoyl-[acp] + NAD+ <=> trans-Dec-2-enoyl-[acp] + NADH + H+ (R04961, EC 1.3.1.9). Catalysed by enoyl-[acyl-carrier protein] reductase I: BBC0178_002990, BBC0178_006990. Alternatively: Decanoyl-[acp] + NADP+ <=> trans-Dec-2-enoyl-[acp] + NADPH + H+ (R04962, EC 1.3.1.10). Catalysed by enoyl-[acyl-carrier protein] reductase I: BBC0178_002990, BBC0178_006990.
17. Decanoyl-[acp] + Malonyl-[acyl-carrier protein] => 3-Oxododecanoyl-[acp]. Decanoyl-[acp] + Malonyl-[acyl-carrier protein] <=> 3-Oxododecanoyl-[acp] + CO2 + Acyl-carrier protein (R04963, EC 2.3.1.179, 2.3.1.41). Catalysed by 3-oxoacyl-[acyl-carrier-protein] synthase I: BBC0178_003000; 3-oxoacyl-[acyl-carrier-protein] synthase II: BBC0178_008580, BBC0178_010520, BBC0178_010530.
18. 3-Oxododecanoyl-[acp] <=> (3R)-3-Hydroxydodecanoyl-[acyl-carrier protein]. (3R)-3-Hydroxydodecanoyl-[acyl-carrier protein] + NADP+ <=> 3-Oxododecanoyl-[acp] + NADPH + H+ (R04964, EC 1.1.1.100). Catalysed by 3-oxoacyl-[acyl-carrier protein] reductase: BBC0178_008560, BBC0178_010570.
19. (3R)-3-Hydroxydodecanoyl-[acyl-carrier protein] <=> trans-Dodec-2-enoyl-[acp]. (3R)-3-Hydroxydodecanoyl-[acyl-carrier protein] <=> trans-Dodec-2-enoyl-[acp] + H2O (R04965, EC 4.2.1.59). Catalysed by 3-hydroxyacyl-[acyl-carrier protein] dehydratase / trans-2-decenoyl-[acyl-carrier protein] isomerase: BBC0178_003010; 3-hydroxyacyl-[acyl-carrier-protein] dehydratase: BBC0178_009900.
20. trans-Dodec-2-enoyl-[acp] <=> Dodecanoyl-[acyl-carrier protein]. Dodecanoyl-[acyl-carrier protein] + NAD+ <=> trans-Dodec-2-enoyl-[acp] + NADH + H+ (R04724, EC 1.3.1.9). Catalysed by enoyl-[acyl-carrier protein] reductase I: BBC0178_002990, BBC0178_006990. Alternatively: Dodecanoyl-[acyl-carrier protein] + NADP+ <=> trans-Dodec-2-enoyl-[acp] + NADPH + H+ (R04725, EC 1.3.1.10). Catalysed by enoyl-[acyl-carrier protein] reductase I: BBC0178_002990, BBC0178_006990.
21. Dodecanoyl-[acyl-carrier protein] + Malonyl-[acyl-carrier protein] => 3-Oxotetradecanoyl-[acp]. Dodecanoyl-[acyl-carrier protein] + Malonyl-[acyl-carrier protein] <=> 3-Oxotetradecanoyl-[acp] + CO2 + Acyl-carrier protein (R04726, EC 2.3.1.179, 2.3.1.41). Catalysed by 3-oxoacyl-[acyl-carrier-protein] synthase I: BBC0178_003000; 3-oxoacyl-[acyl-carrier-protein] synthase II: BBC0178_008580, BBC0178_010520, BBC0178_010530.
22. 3-Oxotetradecanoyl-[acp] <=> (3R)-3-Hydroxytetradecanoyl-[acyl-carrier protein]. (3R)-3-Hydroxytetradecanoyl-[acyl-carrier protein] + NADP+ <=> 3-Oxotetradecanoyl-[acp] + NADPH + H+ (R04566, EC 1.1.1.100). Catalysed by 3-oxoacyl-[acyl-carrier protein] reductase: BBC0178_008560, BBC0178_010570.
23. (3R)-3-Hydroxytetradecanoyl-[acyl-carrier protein] <=> trans-Tetradec-2-enoyl-[acp]. (3R)-3-Hydroxytetradecanoyl-[acyl-carrier protein] <=> trans-Tetradec-2-enoyl-[acp] + H2O (R04568, EC 4.2.1.59). Catalysed by 3-hydroxyacyl-[acyl-carrier protein] dehydratase / trans-2-decenoyl-[acyl-carrier protein] isomerase: BBC0178_003010; 3-hydroxyacyl-[acyl-carrier-protein] dehydratase: BBC0178_009900.
24. trans-Tetradec-2-enoyl-[acp] <=> Tetradecanoyl-[acp]. Tetradecanoyl-[acp] + NAD+ <=> trans-Tetradec-2-enoyl-[acp] + NADH + H+ (R04966, EC 1.3.1.9). Catalysed by enoyl-[acyl-carrier protein] reductase I: BBC0178_002990, BBC0178_006990. Alternatively: Tetradecanoyl-[acp] + NADP+ <=> trans-Tetradec-2-enoyl-[acp] + NADPH + H+ (R04967, EC 1.3.1.10). Catalysed by enoyl-[acyl-carrier protein] reductase I: BBC0178_002990, BBC0178_006990.
25. Tetradecanoyl-[acp] + Malonyl-[acyl-carrier protein] => 3-Oxohexadecanoyl-[acp]. Tetradecanoyl-[acp] + Malonyl-[acyl-carrier protein] <=> 3-Oxohexadecanoyl-[acp] + CO2 + Acyl-carrier protein (R04968, EC 2.3.1.179, 2.3.1.41). Catalysed by 3-oxoacyl-[acyl-carrier-protein] synthase I: BBC0178_003000; 3-oxoacyl-[acyl-carrier-protein] synthase II: BBC0178_008580, BBC0178_010520, BBC0178_010530.
26. 3-Oxohexadecanoyl-[acp] <=> (3R)-3-Hydroxypalmitoyl-[acyl-carrier protein]. (3R)-3-Hydroxypalmitoyl-[acyl-carrier protein] + NADP+ <=> 3-Oxohexadecanoyl-[acp] + NADPH + H+ (R04543, EC 1.1.1.100). Catalysed by 3-oxoacyl-[acyl-carrier protein] reductase: BBC0178_008560, BBC0178_010570.
27. (3R)-3-Hydroxypalmitoyl-[acyl-carrier protein] <=> trans-Hexadec-2-enoyl-[acp]. (3R)-3-Hydroxypalmitoyl-[acyl-carrier protein] <=> trans-Hexadec-2-enoyl-[acp] + H2O (R04544, EC 4.2.1.59). Catalysed by 3-hydroxyacyl-[acyl-carrier protein] dehydratase / trans-2-decenoyl-[acyl-carrier protein] isomerase: BBC0178_003010; 3-hydroxyacyl-[acyl-carrier-protein] dehydratase: BBC0178_009900.
28. trans-Hexadec-2-enoyl-[acp] <=> Hexadecanoyl-[acp]. Hexadecanoyl-[acp] + NAD+ <=> trans-Hexadec-2-enoyl-[acp] + NADH + H+ (R04969, EC 1.3.1.9). Catalysed by enoyl-[acyl-carrier protein] reductase I: BBC0178_002990, BBC0178_006990. Alternatively: Hexadecanoyl-[acp] + NADP+ <=> trans-Hexadec-2-enoyl-[acp] + NADPH + H+ (R04970, EC 1.3.1.10). Catalysed by enoyl-[acyl-carrier protein] reductase I: BBC0178_002990, BBC0178_006990.

## Fatty acid biosynthesis, initiation (module M00082, complete in this genome)
1. Acetyl-CoA <=> Malonyl-CoA. ATP + Acetyl-CoA + HCO3- <=> ADP + Orthophosphate + Malonyl-CoA (R00742, EC 6.4.1.2). Catalysed by acetyl-CoA carboxylase, biotin carboxylase subunit: BBC0178_013510; acetyl-CoA carboxylase carboxyl transferase subunit alpha: BBC0178_000330; acetyl-CoA carboxylase carboxyl transferase subunit beta: BBC0178_001950; acetyl-CoA/propionyl-CoA/long-chain acyl-CoA carboxylase, biotin carboxylase, biotin carboxyl carrier protein: BBC0178_018630.
2. Malonyl-CoA => Malonyl-[acyl-carrier protein]. Malonyl-CoA + Acyl-carrier protein <=> CoA + Malonyl-[acyl-carrier protein] (R01626, EC 2.3.1.39). Catalysed by [acyl-carrier-protein] S-malonyltransferase: BBC0178_008550.
3. From the substrate of step 1: Acetyl-CoA => Acetyl-[acyl-carrier protein]. Reaction R01624. No gene is listed for this step.
4. Acetyl-[acyl-carrier protein] + Malonyl-[acyl-carrier protein] => Acetoacetyl-[acp]. Reaction R04355 (BBC0178_003000, BBC0178_008580, BBC0178_010520, BBC0178_010530), as in step 1 of module M00083.
- Alternative to steps 3-4: Acetyl-CoA + Malonyl-[acyl-carrier protein] => Acetoacetyl-[acp]. Acetyl-CoA + Malonyl-[acyl-carrier protein] <=> Acetoacetyl-[acp] + CoA + CO2 (R10707, EC 2.3.1.180). Catalysed by 3-oxoacyl-[acyl-carrier-protein] synthase III: BBC0178_010300.

## Further reactions
- Acyl-[acyl-carrier protein] + Malonyl-[acyl-carrier protein] => 3-Oxoacyl-[acyl-carrier protein]. Acyl-[acyl-carrier protein] + Malonyl-[acyl-carrier protein] <=> 3-Oxoacyl-[acyl-carrier protein] + CO2 + Acyl-carrier protein (R02768, EC 2.3.1.179, 2.3.1.41). Catalysed by 3-oxoacyl-[acyl-carrier-protein] synthase I: BBC0178_003000; 3-oxoacyl-[acyl-carrier-protein] synthase II: BBC0178_008580, BBC0178_010520, BBC0178_010530.
- 3-Oxoacyl-[acyl-carrier protein] <=> (3R)-3-Hydroxyacyl-[acyl-carrier protein]. (3R)-3-Hydroxyacyl-[acyl-carrier protein] + NADP+ <=> 3-Oxoacyl-[acyl-carrier protein] + NADPH + H+ (R02767, EC 1.1.1.100). Catalysed by 3-oxoacyl-[acyl-carrier protein] reductase: BBC0178_008560, BBC0178_010570.
- (3R)-3-Hydroxyacyl-[acyl-carrier protein] <=> trans-2,3-Dehydroacyl-[acyl-carrier protein]. (3R)-3-Hydroxyacyl-[acyl-carrier protein] <=> trans-2,3-Dehydroacyl-[acyl-carrier protein] + H2O (R10208, EC 4.2.1.59). Catalysed by 3-hydroxyacyl-[acyl-carrier protein] dehydratase / trans-2-decenoyl-[acyl-carrier protein] isomerase: BBC0178_003010; 3-hydroxyacyl-[acyl-carrier-protein] dehydratase: BBC0178_009900.
- trans-2,3-Dehydroacyl-[acyl-carrier protein] <=> Acyl-[acyl-carrier protein]. Acyl-[acyl-carrier protein] + NAD+ <=> trans-2,3-Dehydroacyl-[acyl-carrier protein] + NADH + H+ (R01403, EC 1.3.1.9). Catalysed by enoyl-[acyl-carrier protein] reductase I: BBC0178_002990, BBC0178_006990.
- trans-2,3-Dehydroacyl-[acyl-carrier protein] <=> Acyl-[acyl-carrier protein]. Acyl-[acyl-carrier protein] + NADP+ <=> trans-2,3-Dehydroacyl-[acyl-carrier protein] + NADPH + H+ (R01404, EC 1.3.1.10). Catalysed by enoyl-[acyl-carrier protein] reductase I: BBC0178_002990, BBC0178_006990.
- Hexadecanoyl-[acp] + Malonyl-[acyl-carrier protein] => 3-Oxostearoyl-[acp]. Hexadecanoyl-[acp] + Malonyl-[acyl-carrier protein] <=> 3-Oxostearoyl-[acp] + Acyl-carrier protein + CO2 (R07762, EC 2.3.1.179, 2.3.1.41). Catalysed by 3-oxoacyl-[acyl-carrier-protein] synthase I: BBC0178_003000; 3-oxoacyl-[acyl-carrier-protein] synthase II: BBC0178_008580, BBC0178_010520, BBC0178_010530.
- 3-Oxostearoyl-[acp] <=> (3R)-3-Hydroxyoctadecanoyl-[acyl-carrier protein]. 3-Oxostearoyl-[acp] + NADPH + H+ <=> (3R)-3-Hydroxyoctadecanoyl-[acyl-carrier protein] + NADP+ (R07763, EC 1.1.1.100). Catalysed by 3-oxoacyl-[acyl-carrier protein] reductase: BBC0178_008560, BBC0178_010570.
- (3R)-3-Hydroxyoctadecanoyl-[acyl-carrier protein] <=> (2E)-Octadecenoyl-[acp]. (3R)-3-Hydroxyoctadecanoyl-[acyl-carrier protein] <=> (2E)-Octadecenoyl-[acp] + H2O (R07764, EC 2.3.1.-, 4.2.1.-). Catalysed by 3-hydroxyacyl-[acyl-carrier-protein] dehydratase: BBC0178_009900.
- (2E)-Octadecenoyl-[acp] <=> Octadecanoyl-[acyl-carrier protein]. (2E)-Octadecenoyl-[acp] + NADH + H+ <=> Octadecanoyl-[acyl-carrier protein] + NAD+ (R07765, EC 1.3.1.9). Catalysed by enoyl-[acyl-carrier protein] reductase I: BBC0178_002990, BBC0178_006990.
- trans-Dec-2-enoyl-[acp] <=> cis-Dec-3-enoyl-[acp] (R07639, EC 5.3.3.14). Catalysed by 3-hydroxyacyl-[acyl-carrier protein] dehydratase / trans-2-decenoyl-[acyl-carrier protein] isomerase: BBC0178_003010.

## Modules complete in this genome
- Fatty acid biosynthesis, initiation (M00082)
- Fatty acid biosynthesis, elongation (M00083)
